Pantothenate and CoA biosynthesis - Bordetella pseudohinzii
KEGG pathway bpdz00770
Organism: Bordetella pseudohinzii (Prokaryotes > Bacteria > Betaproteobacteria > Bordetella)
The steps and any description are KEGG's general ones. This genome's genes are matched to them by orthology.
Class: Metabolism > Metabolism of cofactors and vitamins

Pantothenate biosynthesis, valine/L-aspartate => pantothenate (module M00119, complete in this genome):
1. L-Valine <=> 3-Methyl-2-oxobutanoic acid. L-Valine + 2-Oxoglutarate <=> 3-Methyl-2-oxobutanoic acid + L-Glutamate (R01214, EC 2.6.1.42). Catalysed by branched-chain amino acid aminotransferase: BBN53_04450.
2. 3-Methyl-2-oxobutanoic acid => 2-Dehydropantoate. 5,10-Methylenetetrahydrofolate + 3-Methyl-2-oxobutanoic acid + H2O <=> Tetrahydrofolate + 2-Dehydropantoate (R01226, EC 2.1.2.11). Catalysed by 3-methyl-2-oxobutanoate hydroxymethyltransferase: BBN53_01115.
3. 2-Dehydropantoate <=> (R)-Pantoate. (R)-Pantoate + NADP+ <=> 2-Dehydropantoate + NADPH + H+ (R02472, EC 1.1.1.169). Catalysed by 2-dehydropantoate 2-reductase: BBN53_00210, BBN53_19405, BBN53_09905.
4. New starting compound: L-Aspartate => beta-Alanine. L-Aspartate <=> beta-Alanine + CO2 (R00489, EC 4.1.1.11). Catalysed by aspartate 1-decarboxylase: BBN53_05245.
5. (R)-Pantoate + beta-Alanine => Pantothenate. ATP + (R)-Pantoate + beta-Alanine <=> AMP + Diphosphate + Pantothenate (R02473, EC 6.3.2.1). Catalysed by pantoate--beta-alanine ligase: BBN53_02250.

Coenzyme A biosynthesis, pantothenate => CoA (module M00120, complete in this genome):
1. Pantothenate => D-4'-Phosphopantothenate. ATP + Pantothenate <=> ADP + D-4'-Phosphopantothenate (R03018, EC 2.7.1.33). Catalysed by type III pantothenate kinase: BBN53_19950.
2. D-4'-Phosphopantothenate => (R)-4'-Phosphopantothenoyl-L-cysteine. CTP + D-4'-Phosphopantothenate + L-Cysteine <=> CMP + Diphosphate + (R)-4'-Phosphopantothenoyl-L-cysteine (R04231, EC 6.3.2.5). Catalysed by phosphopantothenoylcysteine decarboxylase / phosphopantothenate---cysteine ligase: BBN53_12630.
3. (R)-4'-Phosphopantothenoyl-L-cysteine => Pantetheine 4'-phosphate. (R)-4'-Phosphopantothenoyl-L-cysteine <=> Pantetheine 4'-phosphate + CO2 (R03269, EC 4.1.1.36). Catalysed by phosphopantothenoylcysteine decarboxylase / phosphopantothenate---cysteine ligase: BBN53_12630.
4. Pantetheine 4'-phosphate <=> Dephospho-CoA. ATP + Pantetheine 4'-phosphate <=> Diphosphate + Dephospho-CoA (R03035, EC 2.7.7.3). Catalysed by pantetheine-phosphate adenylyltransferase: BBN53_17925.
5. Dephospho-CoA => CoA. ATP + Dephospho-CoA <=> ADP + CoA (R00130, EC 2.7.1.24). Catalysed by dephospho-CoA kinase: BBN53_02265.

Further reactions:
3-Aminopropanal => beta-Alanine. 3-Aminopropanal + NAD+ + H2O <=> beta-Alanine + NADH + H+ (R00904, EC 1.2.1.3). Catalysed by aldehyde dehydrogenase (NAD+): BBN53_00255, BBN53_09670.
CoA + Apo-[acyl-carrier protein] => Acyl-carrier protein + Adenosine 3',5'-bisphosphate. CoA + Apo-[acyl-carrier protein] <=> Adenosine 3',5'-bisphosphate + Acyl-carrier protein (R01625, EC 2.7.8.7). Catalysed by holo-[acyl-carrier protein] synthase: BBN53_14760.
Pyruvate => (S)-2-Acetolactate. (S)-2-Acetolactate + CO2 <=> 2 Pyruvate (R00226, EC 2.2.1.6). Catalysed by acetolactate synthase I/II/III large subunit: BBN53_09540, BBN53_00250, BBN53_16415, BBN53_16295, BBN53_17490, BBN53_10340, BBN53_11875, BBN53_14075, BBN53_14100; acetolactate synthase I/III small subunit: BBN53_16410.
(S)-2-Acetolactate => (R)-2,3-Dihydroxy-3-methylbutanoate. (R)-2,3-Dihydroxy-3-methylbutanoate + NADP+ <=> (S)-2-Acetolactate + NADPH + H+ (R04439, EC 1.1.1.86). Catalysed by ketol-acid reductoisomerase: BBN53_16405.
(R)-2,3-Dihydroxy-3-methylbutanoate => 3-Methyl-2-oxobutanoic acid. (R)-2,3-Dihydroxy-3-methylbutanoate <=> 3-Methyl-2-oxobutanoic acid + H2O (R04441, EC 4.2.1.9). Catalysed by dihydroxy-acid dehydratase: BBN53_19035.
3-Ureidopropionate => beta-Alanine. 3-Ureidopropionate + H2O <=> beta-Alanine + CO2 + Ammonia (R00905, EC 3.5.1.6). Catalysed by beta-ureidopropionase / N-carbamoyl-L-amino-acid hydrolase: BBN53_07220, BBN53_09965, BBN53_10345, BBN53_11270.
Pantetheine => Pantetheine 4'-phosphate. ATP + Pantetheine <=> ADP + Pantetheine 4'-phosphate (R02971, EC 2.7.1.33). Catalysed by type III pantothenate kinase: BBN53_19950.
N-((R)-Pantothenoyl)-L-cysteine => (R)-4'-Phosphopantothenoyl-L-cysteine. ATP + N-((R)-Pantothenoyl)-L-cysteine <=> ADP + (R)-4'-Phosphopantothenoyl-L-cysteine (R04391, EC 2.7.1.33). Catalysed by type III pantothenate kinase: BBN53_19950.

Compounds on the reference map, across all species:
CoA; Pyruvate; L-Aspartate; Adenosine 3',5'-bisphosphate; L-Cysteine; beta-Alanine; Uracil; 3-Methyl-2-oxobutanoic acid; L-Valine; Acyl-carrier protein; 5,6-Dihydrouracil; (R)-Pantoate; Spermine; Pantetheine; Pantothenate; Dephospho-CoA; 2-Dehydropantoate; (R)-4-Dehydropantoate; (R)-3,3-Dimethylmalate; Pantetheine 4'-phosphate; 3-Ureidopropionate; D-4'-Phosphopantothenate; Apo-[acyl-carrier protein]; N-((R)-Pantothenoyl)-L-cysteine; (R)-2,3-Dihydroxy-3-methylbutanoate; (R)-4'-Phosphopantothenoyl-L-cysteine; 3-Aminopropanal; Pantothenol; (S)-2-Acetolactate; (R)-4-Phosphopantoate

Modules complete in this genome:
Valine/isoleucine biosynthesis, pyruvate => valine / 2-oxobutanoate => isoleucine (M00019)
Pantothenate biosynthesis, valine/L-aspartate => pantothenate (M00119)
Coenzyme A biosynthesis, pantothenate => CoA (M00120)

Related pathways:
Glycolysis / Gluconeogenesis; Pyrimidine metabolism; Alanine, aspartate and glutamate metabolism; Cysteine and methionine metabolism; Arginine and proline metabolism; beta-Alanine metabolism; Propanoate metabolism
